Pathway: Flagellar assembly - Basfia succiniciproducens
KEGG pathway bsun02040
Organism: Basfia succiniciproducens (Prokaryotes > Bacteria > other Gammaproteobacteria > Basfia)
Derived from the reference map by orthology, which does not show that the pathway is active here.
Class: Cellular Processes > Cell motility

## Genes
- A4G13_04010: amino acid ABC transporter substrate-binding protein [K02424]
- A4G13_06130: RNA polymerase sigma factor RpoD [K03086]
